Phytohormone action > auxin > perception and signal transduction
Magnolia biondii, MapMan bin assignment (PLAZA 5.0)

Identifier: 11.2.2
Parent bin: Phytohormone action > auxin
Child terms with annotated genes: Phytohormone action > auxin > perception and signal transduction > substrate adaptor of SCF ubiquitin ligase (TIR1/AFB) (4); Phytohormone action > auxin > perception and signal transduction > transcriptional repressor (IAA/AUX) (21); Phytohormone action > auxin > perception and signal transduction > transcriptional co-repressor (TPL/TPR) (2); Phytohormone action > auxin > perception and signal transduction > signal mediator (ARF7/ARF19) (2)

Phytohormone action > auxin > perception and signal transduction > substrate adaptor of SCF ubiquitin ligase (TIR1/AFB) (4):
- MBI02_g18291_MAGBIO
- MBI02_g47451_MAGBIO
- MBI07_g36279_MAGBIO
- MBI18_g33255_MAGBIO

Phytohormone action > auxin > perception and signal transduction > transcriptional repressor (IAA/AUX) (21):
MBI04_g35347_MAGBIO, MBI01_g38803_MAGBIO, MBI01_g10129_MAGBIO, MBI15_g41547_MAGBIO, MBI04_g06846_MAGBIO, MBI18_g03841_MAGBIO, MBI19_g34705_MAGBIO, MBI11_g34500_MAGBIO, MBI04_g14935_MAGBIO, MBI04_g06850_MAGBIO, MBI10_g45542_MAGBIO, MBI16_g39833_MAGBIO, MBI19_g04829_MAGBIO, MBI06_g44455_MAGBIO, MBI16_g17831_MAGBIO, MBI01_g13572_MAGBIO, MBI03_g18679_MAGBIO, MBI04_g34405_MAGBIO, MBI14_g17369_MAGBIO, MBI01_g30530_MAGBIO, MBI16_g44829_MAGBIO

Phytohormone action > auxin > perception and signal transduction > transcriptional co-repressor (TPL/TPR) (2):
MBI15_g41674_MAGBIO, MBI18_g04561_MAGBIO

Phytohormone action > auxin > perception and signal transduction > signal mediator (ARF7/ARF19) (2):
- MBI13_g01701_MAGBIO
- MBI16_g37215_MAGBIO
